# Phytohormone action > cytokinin > perception and signal transduction > signal transducer (AHP)

Organism: Saccharum spontaneum
Source: MapMan bin assignment (PLAZA 5.0)

Genes assigned to this bin (14):
- Sspon.06G0004290-2C
- Sspon.02G0018810-4D
- Sspon.03G0006660-2C
- Sspon.06G0004290-3D
- Sspon.02G0018810-3C
- Sspon.07G0003970-2D
- Sspon.06G0004290-1A
- Sspon.07G0003970-1A
- Sspon.02G0018810-2B
- Sspon.07G0011430-3D
- Sspon.07G0011430-2B
- Sspon.03G0006750-2B
- Sspon.07G0011430-1A
- Sspon.02G0018810-1A

Identifier: 11.4.2.2
Parent bin: Phytohormone action > cytokinin > perception and signal transduction
